Phosphatidylcholine biosynthesis in Penicillium antarcticum

Class: Phospholipid metabolism. Proteins placed by automatic annotation (unreviewed entries).

Member: phosphatidylethanolamine N-methyltransferase (EC 2.1.1.17). Genes: PENANT_c001G04423 (A0A1V6QMM5)
  a 1,2-diacyl-sn-glycero-3-phosphoethanolamine + S-adenosyl-L-methionine = a 1,2-diacyl-sn-glycero-3-phospho-N-methylethanolamine + S-adenosyl-L-homocysteine + H(+) [RHEA:11164]
Member: phosphatidyl-N-methylethanolamine N-methyltransferase (EC 2.1.1.71). Genes: PENANT_c012G08547 (A0A1V6Q5Y7)
  a 1,2-diacyl-sn-glycero-3-phospho-N,N-dimethylethanolamine + S-adenosyl-L-methionine = a 1,2-diacyl-sn-glycero-3-phosphocholine + S-adenosyl-L-homocysteine + H(+) [RHEA:32739]
  a 1,2-diacyl-sn-glycero-3-phospho-N-methylethanolamine + S-adenosyl-L-methionine = a 1,2-diacyl-sn-glycero-3-phospho-N,N-dimethylethanolamine + S-adenosyl-L-homocysteine + H(+) [RHEA:32735]
